One subsystem of 2583377.4 (emmamglass/ProbioticsAndWomensHealth), a genome-scale metabolic model of Saccharibacillus brassicae: 18 reactions and 59 genes.
The model file names no subsystems; reactions are grouped by the subsystem or pathway that their identifiers have in BiGG, VMH, KEGG or MetaCyc, so a group may be only a fragment of its pathway.
The model names genes by KEGG entries, such as now:GBF35_11770. These are probably homologs, not this organism's own genes.

1. D-Glucoside glucohydrolase, EC 3.2.1.21
   D-Glucoside + H2O <-> D-Glucose + ROH  (cytosol)
   Genes: now:GBF35_11770 or saca:FFV09_07225 or saca:FFV09_15375 or saca:FFV09_02190 or saca:FFV09_19170 or pfla:Pflav_048140 or saca:FFV09_04555 or saca:FFV09_17155 or mfol:DXT68_14260 or noa:BKM31_32915 or saca:FFV09_09975 or lpk:LACPI_0678 or saca:FFV09_11560 or saca:FFV09_10965

2. Cellobiose Glucohydrolase, EC 3.2.1.21
   CELB + H2O <-> 2 beta-D-Glucose  (cytosol)
   Genes: now:GBF35_11770 or saca:FFV09_07225 or saca:FFV09_15375 or saca:FFV09_02190 or saca:FFV09_19170 or pfla:Pflav_048140 or saca:FFV09_04555 or saca:FFV09_17155 or mfol:DXT68_14260 or noa:BKM31_32915 or saca:FFV09_09975 or lpk:LACPI_0678 or saca:FFV09_11560 or saca:FFV09_10965

3. Isomaltose 6-alpha-D-glucanohydrolase, EC 3.2.1.10
   Brachiose + H2O <-> beta-D-Glucose + ALPHA-D-GLUCOSE  (cytosol)
   Genes: saca:FFV09_03445 or hhd:HBHAL_4171 or tap:GZ22_12780 or saca:FFV09_12390 or saca:FFV09_13735 or saca:FFV09_19300 or saca:FFV09_06060

4. Cellobiose:Phosphate Alpha-D-Glucosyltransferase, EC 2.4.1.20
   Glucose-1-phosphate + beta-D-Glucose -> Phosphate + beta-Cellobiose  (cytosol)
   Genes: aft:BBF96_10435

5. maltose glucohydrolase, EC 3.2.1.20
   Maltose + H2O <-> 2 ALPHA-D-GLUCOSE  (cytosol)
   Genes: dco:SAMEA4475696_1400 or ane:AN27039_2097 or saca:FFV09_13675 or hor:Hore_09480 or gsr:GS3922_12440 or saca:FFV09_16835

6. R06088, EC 3.2.1.20, 3.2.1.26, 3.2.1.48
   H2O + Sucrose <-> FRUCTOSE + ALPHA-D-GLUCOSE  (cytosol)
   Genes: dco:SAMEA4475696_1400 or pbd:PBOR_26125 or saca:FFV09_17545 or saca:FFV09_02440 or ane:AN27039_2097 or saca:FFV09_13675 or hor:Hore_09480 or gsr:GS3922_12440 or saca:FFV09_05230 or saca:FFV09_16835

7. Alpha,Alpha-Trehalose-6-Phosphate Phosphoglucohydrolase, EC 3.2.1.122
   H2O + Trehalose 6-phosphate <-> ALPHA-D-GLUCOSE + 6-O-phosphonato-alpha-D-glucopyranose  (cytosol)
   Genes: saca:FFV09_21120

8. Maltose:phosphate 1-beta-D-glucosyltransferase, EC 2.4.1.8
   beta-D-Glucose 1-phosphate + ALPHA-D-GLUCOSE -> Phosphate + Maltose  (cytosol)
   Genes: saca:FFV09_13150

9. Udpglucose:D-Glucose-6-Phosphate 1-Alpha-D-Glucosyltransferase, Nucleus, EC 2.4.1.15
   UDP-glucose + 6-O-phosphonato-alpha-D-glucopyranose <-> Trehalose 6-phosphate + UDP  (cytosol)
   Genes: saca:FFV09_05280

10. R06228, EC 3.1.3.12
   H2O + Trehalose 6-phosphate <-> TRHL + Phosphate  (cytosol)
   Genes: saca:FFV09_05280

11. rxn11965, EC 2.7.1.69
   TRHL + Protein N-pros-phosphohistidine <-> Trehalose 6-phosphate + Protein histidine  (cytosol)
   Genes: saca:FFV09_21125

12. R06212, EC 2.7.1.69
   Sucrose + Protein N-pros-phosphohistidine <-> 6-Phosphosucrose + Protein histidine  (cytosol)
   Genes: cpat:CLPA_c29830 or sths:AVT04_06400 or ceu:A7L45_02215 or lsj:LSJ_0103 or sga:GALLO_1892 or saca:FFV09_17535 or cac:CA_C0423

13. Beta-Fructofuranosidase, EC 3.2.1.26
   6-Phosphosucrose + H2O <-> D-glucose-6-phosphate + D-Fructose  (cytosol)
   Genes: pbd:PBOR_26125 or saca:FFV09_17545 or saca:FFV09_02440 or saca:FFV09_05230

14. Hexokinase, EC 2.7.1.1, 2.7.1.4
   ATP + FRUCTOSE <-> ADP + H+ + 6-O-phosphonato-beta-D-fructofuranose  (cytosol)
   Genes: saca:FFV09_17540 or saca:FFV09_15480 or saca:FFV09_16165

15. beta-D-Glucose 1-phosphate 1,6-phosphomutase, EC 5.4.2.6
   beta-D-Glucose 1-phosphate <-> beta-D-Glucose 6-phosphate  (cytosol)
   Genes: saca:FFV09_13400 or hyh:D3Y59_03925

16. UDP glucuronic epimerase, EC 5.1.3.6
   UDPglucuronate <-> UDPgalacturonate  (cytosol)
   Genes: deo:CAY53_10930

17. 1,4-alpha-D-Glucan:orthophosphate alpha-D-glucosyltransferase, EC 2.4.1.1
   Glucose-1-phosphate + Amylose <-> Starch + Phosphate  (cytosol)
   Genes: gym:GYMC10_0346 or bwh:A9C19_12890 or pvo:PVOR_03963 or paej:H70737_08620 or saca:FFV09_06155 or pbv:AR543_19385 or paee:R70331_09720

18. Adenosine Diphosphate Glucose Pyrophosphorylase, EC 2.7.7.27
   ATP + Glucose-1-phosphate -> ADPglucose + PPi  (cytosol)
   Genes: saca:FFV09_22505 or saca:FFV09_06160 or saca:FFV09_06165

Subsystem: Starch and sucrose metabolism